# Chromatin organisation > nucleosome remodeling > ISWI chromatin remodeling complexes > ISWI-CRA complex

Organism: Spirodela polyrhiza
Source: MapMan bin assignment (MapMan store resource 545)

Chromatin organisation > nucleosome remodeling > ISWI chromatin remodeling complexes > ISWI-CRA complex > component RINGLET/RLT (1):
- spipo14g0025000

Chromatin organisation > nucleosome remodeling > ISWI chromatin remodeling complexes > ISWI-CRA complex > component ARID5 (1):
- spipo2g0032100

Chromatin organisation > nucleosome remodeling > ISWI chromatin remodeling complexes > ISWI-CRA complex > component FHA (2):
- spipo4g0024100
- spipo4g0049500

Identifier: 12.4.2.3
Parent bin: Chromatin organisation > nucleosome remodeling > ISWI chromatin remodeling complexes
Child terms with annotated genes: Chromatin organisation > nucleosome remodeling > ISWI chromatin remodeling complexes > ISWI-CRA complex > component RINGLET/RLT (1); Chromatin organisation > nucleosome remodeling > ISWI chromatin remodeling complexes > ISWI-CRA complex > component ARID5 (1); Chromatin organisation > nucleosome remodeling > ISWI chromatin remodeling complexes > ISWI-CRA complex > component FHA (2)
